A KEGG organism pathway
Organism: Marinomonas pontica (Prokaryotes > Bacteria > other Gammaproteobacteria > Marinomonas)
Genes are placed on KEGG's reference pathway by orthology. The organism may not use every step.
Only part of this genome's gene assignments is listed here.

## Reaction sequence 1
1. Acetyl-CoA + Oxaloacetate <=> Citrate. Citrate + CoA <=> Acetyl-CoA + H2O + Oxaloacetate (R00351, EC 2.3.3.1, 2.3.3.5). Catalysed by citrate synthase: gltA (MACH16_19770); 2-methylcitrate synthase: MACH16_06750.
2. Citrate <=> Isocitrate. Citrate <=> cis-Aconitate + H2O (R01325, EC 4.2.1.3). Catalysed by aconitate hydratase 2 / 2-methylisocitrate dehydratase: acnB (MACH16_14560). Then: Isocitrate <=> cis-Aconitate + H2O (R01900, EC 4.2.1.3). Catalysed by aconitate hydratase 2 / 2-methylisocitrate dehydratase: acnB. Alternatively: Citrate <=> Isocitrate (R01324, EC 4.2.1.3). Catalysed by aconitate hydratase 2 / 2-methylisocitrate dehydratase: acnB.
3. Isocitrate => 2-Oxoglutarate. Isocitrate + NADP+ <=> Oxalosuccinate + NADPH + H+ (R01899, EC 1.1.1.42). Catalysed by isocitrate dehydrogenase: idh (MACH16_23000). Then: Oxalosuccinate <=> 2-Oxoglutarate + CO2 (R00268, EC 1.1.1.42). Catalysed by isocitrate dehydrogenase: idh. Alternatively: Isocitrate + NADP+ <=> 2-Oxoglutarate + CO2 + NADPH + H+ (R00267, EC 1.1.1.42). Catalysed by isocitrate dehydrogenase: idh.
4. 2-Oxoglutarate + Enzyme N6-(lipoyl)lysine => [Dihydrolipoyllysine-residue succinyltransferase] S-succinyldihydrolipoyllysine. 2-Oxoglutarate + Thiamin diphosphate <=> 3-Carboxy-1-hydroxypropyl-ThPP + CO2 (R00621, EC 1.2.4.2). Catalysed by 2-oxoglutarate dehydrogenase E1 component: sucA (MACH16_19720). Then: 3-Carboxy-1-hydroxypropyl-ThPP + Enzyme N6-(lipoyl)lysine <=> [Dihydrolipoyllysine-residue succinyltransferase] S-succinyldihydrolipoyllysine + Thiamin diphosphate (R03316, EC 1.2.4.2). Catalysed by 2-oxoglutarate dehydrogenase E1 component: sucA. Alternatively: 2-Oxoglutarate + Enzyme N6-(lipoyl)lysine <=> [Dihydrolipoyllysine-residue succinyltransferase] S-succinyldihydrolipoyllysine + CO2 (R01700, EC 1.2.4.2). Catalysed by 2-oxoglutarate dehydrogenase E1 component: sucA.
5. [Dihydrolipoyllysine-residue succinyltransferase] S-succinyldihydrolipoyllysine <=> Succinyl-CoA + Enzyme N6-(dihydrolipoyl)lysine. Succinyl-CoA + Enzyme N6-(dihydrolipoyl)lysine <=> CoA + [Dihydrolipoyllysine-residue succinyltransferase] S-succinyldihydrolipoyllysine (R02570, EC 2.3.1.61). Catalysed by 2-oxoglutarate dehydrogenase E2 component (dihydrolipoamide succinyltransferase): sucB (MACH16_19710).
6. Enzyme N6-(dihydrolipoyl)lysine <=> Enzyme N6-(lipoyl)lysine. Enzyme N6-(dihydrolipoyl)lysine + NAD+ <=> Enzyme N6-(lipoyl)lysine + NADH + H+ (R07618, EC 1.8.1.4). Catalysed by dihydrolipoyl dehydrogenase: MACH16_00730, lpdG (MACH16_19700).
7. Succinyl-CoA <=> Succinate. ATP + Succinate + CoA <=> ADP + Orthophosphate + Succinyl-CoA (R00405, EC 6.2.1.5). Catalysed by succinyl-CoA synthetase alpha subunit: sucD (MACH16_19680); succinyl-CoA synthetase beta subunit: sucC (MACH16_19690).
8. Succinate <=> Fumarate. Quinone + Succinate <=> Hydroquinone + Fumarate (R02164, EC 1.3.5.1). Catalysed by succinate dehydrogenase flavoprotein subunit: MACH16_19740; succinate dehydrogenase iron-sulfur subunit: sdhB (MACH16_19730); succinate dehydrogenase cytochrome b subunit: MACH16_19760; succinate dehydrogenase membrane anchor subunit: sdhD (MACH16_19750).
9. Fumarate <=> (S)-Malate. (S)-Malate <=> Fumarate + H2O (R01082, EC 4.2.1.2). Catalysed by fumarate hydratase, class I: MACH16_17010; fumarate hydratase, class II: fumC1 (MACH16_06330).
10. (S)-Malate => Oxaloacetate. (S)-Malate + Quinone <=> Oxaloacetate + Hydroquinone (R00361, EC 1.1.5.4). Catalysed by malate dehydrogenase (quinone): mqo (MACH16_04530).

## Reaction sequence 2
1. Pyruvate + Thiamin diphosphate => 2-(alpha-Hydroxyethyl)thiamine diphosphate. Pyruvate + Thiamin diphosphate <=> 2-(alpha-Hydroxyethyl)thiamine diphosphate + CO2 (R00014, EC 1.2.4.1). Catalysed by pyruvate dehydrogenase E1 component: aceE (MACH16_16730).
2. 2-(alpha-Hydroxyethyl)thiamine diphosphate + Enzyme N6-(lipoyl)lysine <=> [Dihydrolipoyllysine-residue acetyltransferase] S-acetyldihydrolipoyllysine + Thiamin diphosphate (R03270, EC 1.2.4.1). Catalysed by pyruvate dehydrogenase E1 component: aceE.
3. [Dihydrolipoyllysine-residue acetyltransferase] S-acetyldihydrolipoyllysine <=> Acetyl-CoA + Enzyme N6-(dihydrolipoyl)lysine. Acetyl-CoA + Enzyme N6-(dihydrolipoyl)lysine <=> CoA + [Dihydrolipoyllysine-residue acetyltransferase] S-acetyldihydrolipoyllysine (R02569, EC 2.3.1.12). Catalysed by pyruvate dehydrogenase E2 component (dihydrolipoyllysine-residue acetyltransferase): aceF (MACH16_16720).
Alternative to steps 1-3: Pyruvate => Acetyl-CoA. Pyruvate + CoA + NAD+ <=> Acetyl-CoA + CO2 + NADH + H+ (R00209, EC 1.2.1.104). Catalysed by pyruvate dehydrogenase E1 component: aceE; dihydrolipoyl dehydrogenase: MACH16_00730, lpdG; pyruvate dehydrogenase E2 component (dihydrolipoyllysine-residue acetyltransferase): aceF.
4. Enzyme N6-(dihydrolipoyl)lysine <=> Enzyme N6-(lipoyl)lysine. Reaction R07618 (MACH16_00730, lpdG), as in step 6 of reaction sequence 1.

## Further reactions
Oxaloacetate => Phosphoenolpyruvate. ATP + Oxaloacetate <=> ADP + Phosphoenolpyruvate + CO2 (R00341, EC 4.1.1.49). Catalysed by phosphoenolpyruvate carboxykinase (ATP): pckA (MACH16_24540).
Pyruvate => Oxaloacetate. ATP + Pyruvate + HCO3- <=> ADP + Orthophosphate + Oxaloacetate (R00344, EC 6.4.1.1). Catalysed by pyruvate carboxylase subunit A: MACH16_05360; pyruvate carboxylase subunit B: MACH16_05370.

Name of this pathway: Citrate cycle (TCA cycle) - Marinomonas pontica
KEGG pathway mpon00020
Class: Metabolism > Carbohydrate metabolism

The citrate cycle (TCA cycle, Krebs cycle) is an important aerobic pathway for the final steps of the oxidation of carbohydrates and fatty acids. The cycle starts with acetyl-CoA, the activated form of acetate, derived from glycolysis and pyruvate oxidation for carbohydrates and from beta oxidation of fatty acids. The two-carbon acetyl group in acetyl-CoA is transferred to the four-carbon compound of oxaloacetate to form the six-carbon compound of citrate. In a series of reactions two carbons in citrate are oxidized to CO2 and the reaction pathway supplies NADH for use in the oxidative phosphorylation and other metabolic processes. The pathway also supplies important precursor metabolites including 2-oxoglutarate. At the end of the cycle the remaining four-carbon part is transformed back to oxaloacetate. According to the genome sequence data, many organisms seem to lack genes for the full cycle, but contain genes for specific segments.

## Modules complete in this genome
Citrate cycle, first carbon oxidation, oxaloacetate => 2-oxoglutarate (M00010)
Citrate cycle, second carbon oxidation, 2-oxoglutarate => oxaloacetate (M00011)
Gluconeogenesis, oxaloacetate => fructose-6P (M00003)
Citrate cycle (TCA cycle, Krebs cycle) (M00009)
Pyruvate oxidation, pyruvate => acetyl-CoA (M00307)
Methylcitrate cycle (M00982)
